Organism: Medicago truncatula
Source: MapMan bin assignment (PLAZA 5.0)

Genes assigned to this bin (1):
- Medtr3g082190

MapMan bin: Chromatin organisation > nucleosome remodeling > INO80 chromatin remodeling complex > component IES6
Identifier: 12.4.3.4
Parent bin: Chromatin organisation > nucleosome remodeling > INO80 chromatin remodeling complex
